Lipid IV(A) biosynthesis in Legionella brunensis

Class: Glycolipid biosynthesis. Proteins placed by automatic annotation (unreviewed entries).

Sub-pathway: lipid IV(A) from (3R)-3-hydroxytetradecanoyl-[acyl-carrier-protein] and UDP-N-acetyl-alpha-D-glucosamine
Step 1 of 6: acyl-[acyl-carrier-protein]--UDP-N-acetylglucosamine O-acyltransferase (EC 2.3.1.129). Genes: lpxA_2 (Lbru_2338, A0A0W0S3M2), lpxA_1 (Lbru_1121, A0A0W0SND2)
  a (3R)-hydroxyacyl-[ACP] + UDP-N-acetyl-alpha-D-glucosamine = a UDP-3-O-[(3R)-3-hydroxyacyl]-N-acetyl-alpha-D-glucosamine + holo-[ACP] [RHEA:67812]
Step 2 of 6: UDP-3-O-acyl-N-acetylglucosamine deacetylase (EC 3.5.1.108). Genes: lpxC (Lbru_2883, A0A0W0S0F6)
  a UDP-3-O-[(3R)-3-hydroxyacyl]-N-acetyl-alpha-D-glucosamine + H2O = a UDP-3-O-[(3R)-3-hydroxyacyl]-alpha-D-glucosamine + acetate [RHEA:67816]
Step 4 of 6: UDP-2,3-diacylglucosamine diphosphatase (EC 3.6.1.54). Genes: lpxH (Lbru_0656, A0A0W0STJ3)
  UDP-2-N,3-O-bis[(3R)-3-hydroxytetradecanoyl]-alpha-D-glucosamine + H2O = 2-N,3-O-bis[(3R)-3-hydroxytetradecanoyl]-alpha-D-glucosaminyl 1-phosphate + UMP + 2 H(+) [RHEA:25213]
Step 6 of 6: tetraacyldisaccharide 4'-kinase (EC 2.7.1.130). Genes: lpxK_1 (Lbru_0042, A0A0W0SV14)
  a lipid A disaccharide + ATP = a lipid IVA + ADP + H(+) [RHEA:67840]
